Redox homeostasis > low-molecular-weight scavengers > ascorbate biosynthesis > phosphomannomutase (PMM)
Chondrus crispus, MapMan bin assignment (Mercator4 X4, Ensembl Plants 39)

Identifier: 10.3.1.2
Parent bin: Redox homeostasis > low-molecular-weight scavengers > ascorbate biosynthesis

Genes assigned to this bin (1):
- CHC_T00009219001 (phosphomannomutase)
